Organism: Maritimibacter fusiformis. Proteins placed by automatic annotation (unreviewed entries).

Sub-pathway: glycolate from 2-phosphoglycolate
Step 1 of 1: phosphoglycolate phosphatase (EC 3.1.3.18). Genes: gph (FVF75_15230, A0A5D0R841)
  2-phosphoglycolate + H2O = glycolate + phosphate [RHEA:14369]

Pathway: glycolate biosynthesis (organic acid metabolism) in Maritimibacter fusiformis.
